MapMan bin: Amino acid metabolism > biosynthesis > pyruvate family > pyruvate-derived amino acids
Species: Ceratophyllum demersum
Database: MapMan bin assignment (PLAZA 5.0)
Identifier: 4.1.3.2
Parent bin: Amino acid metabolism > biosynthesis > pyruvate family
Child terms with annotated genes: Amino acid metabolism > biosynthesis > pyruvate family > pyruvate-derived amino acids > acetolactate synthase complex (2); Amino acid metabolism > biosynthesis > pyruvate family > pyruvate-derived amino acids > ketol-acid reductoisomerase (3); Amino acid metabolism > biosynthesis > pyruvate family > pyruvate-derived amino acids > dihydroxy-acid dehydratase (1); Amino acid metabolism > biosynthesis > pyruvate family > pyruvate-derived amino acids > valine/leucine/isoleucine aminotransferase (4); Amino acid metabolism > biosynthesis > pyruvate family > pyruvate-derived amino acids > leucine (6)

Amino acid metabolism > biosynthesis > pyruvate family > pyruvate-derived amino acids > acetolactate synthase complex (2):
- CDE04G1979
- CDE08G0856

Amino acid metabolism > biosynthesis > pyruvate family > pyruvate-derived amino acids > ketol-acid reductoisomerase (3):
- CDE02G2443
- CDE08G0861
- CDE04G0506

Amino acid metabolism > biosynthesis > pyruvate family > pyruvate-derived amino acids > dihydroxy-acid dehydratase (1):
- CDE04G1626

Amino acid metabolism > biosynthesis > pyruvate family > pyruvate-derived amino acids > valine/leucine/isoleucine aminotransferase (4):
CDE07G0390, CDE02G4321, CDE04G2477, CDE04G0326

Amino acid metabolism > biosynthesis > pyruvate family > pyruvate-derived amino acids > leucine (6):
CDE02G2027 CDE05G0929 CDE08G0437 CDE09G0390 CDE11G0227 CDE11G0751
